Organism: Lotus japonicus
Source: MapMan bin assignment (MapMan store resource 543)

Genes assigned to this bin (1):
- lotjagi3g1v0252400

MapMan bin: Vesicle trafficking > retrograde trafficking > vesicle tethering > DSL1 tethering complex > component MIP3
Identifier: 22.2.3.2.4
Parent bin: Vesicle trafficking > retrograde trafficking > vesicle tethering > DSL1 tethering complex
